One subsystem of Cryptococcus neoformans var. grubii H99 (sysyboom/iCNG99), a genome-scale metabolic model of Cryptococcus neoformans: 8 reactions and 15 genes.

- H2O + epsilon-Caprolactone -> H+ + 6-Hydroxyhexanoic acid in the cytoplasm. epsilon-Caprolactone lactonohydrolase (EC 3.1.1.17, 3.1.1.83), encoded by CNAG_04753 or CNAG_05379 or CNAG_06560. homology;annotation
- NADP+ + 6-Hydroxyhexanoic acid <-> NADPH + H+ + Adipate semialdehyde in the cytoplasm. 6-Hydroxyhexanoate:NADP+ oxidoreductase (EC 1.1.1.2), encoded by CNAG_02903 or CNAG_01896 or CNAG_01955 or CNAG_02478 or CNAG_03983 or CNAG_01257. homology;annotation
- H2O + epsilon-Caprolactone -> H+ + 6-Hydroxyhexanoic acid in the nucleus. epsilon-Caprolactone lactonohydrolase (EC 3.1.1.17, 3.1.1.83), encoded by CNAG_04753 or CNAG_05379 or CNAG_06560. homology;annotation
- H2O + 5-Carboxy-2-pentenoyl-CoA <-> (3S)-3-Hydroxyadipyl-CoA in the mitochondria. (3S)-3-hydroxyacyl-CoA hydro-lyase (EC 4.2.1.17), encoded by CNAG_04531. homology;annotation
- NAD+ + (3S)-3-Hydroxyadipyl-CoA <-> NADH + H+ + 3-Oxoadipyl-CoA in the mitochondria. (S)-3-hydroxyacyl-CoA:NAD+ oxidoreductase (EC 1.1.1.35, 1.1.1.157), encoded by CNAG_04308 or CNAG_05378 or CNAG_00861 or CNAG_03134 or CNAG_04553. homology;annotation
- NAD+ + (3S)-3-Hydroxyadipyl-CoA <-> NADH + H+ + 3-Oxoadipyl-CoA in the cytoplasm. (S)-3-hydroxyacyl-CoA:NAD+ oxidoreductase (EC 1.1.1.35, 1.1.1.157), encoded by CNAG_04308 or CNAG_05378 or CNAG_00861 or CNAG_03134 or CNAG_04553. homology;annotation
- NAD+ + (3S)-3-Hydroxyadipyl-CoA <-> NADH + H+ + 3-Oxoadipyl-CoA in the nucleus. (S)-3-hydroxyacyl-CoA:NAD+ oxidoreductase (EC 1.1.1.35, 1.1.1.157), encoded by CNAG_04308 or CNAG_05378 or CNAG_00861 or CNAG_03134 or CNAG_04553. homology;annotation
- NADP+ + 6-Hydroxyhexanoic acid <-> NADPH + H+ + Adipate semialdehyde in the peroxisome. 6-Hydroxyhexanoate:NADP+ oxidoreductase (EC 1.1.1.2), encoded by CNAG_02903 or CNAG_01896 or CNAG_01955 or CNAG_02478 or CNAG_03983 or CNAG_01257. homology;annotation

Subsystem: Caprolactam degradation